Cobalamine/B12 biosynthesis in Zhongshania aliphaticivorans SM-2

Genome GCF_001586255.1 (Gammaproteobacteria); 20 of 24 orthologous groups present.

- CysG, Uroporphyrinogen-III C-methyltransferase (COG0007; EC 2.1.1.107): AZF00_RS08375 (WP_008247851.1, 467 aa)
- CobF, Precorrin-2 methylase (COG2243; EC 2.1.1.130): AZF00_RS05440 (WP_008246581.1, 252 aa)
- CobJ, Precorrin-3B methylase (COG1010; EC 2.1.1.131): AZF00_RS05450 (WP_008246585.1, 258 aa)
- CobM, Precorrin-4 methylase (COG2875; EC 2.1.1.133;EC 2.1.1.271): AZF00_RS05455 (WP_008246587.1, 274 aa)
- CobK, Precorrin-6x reductase (COG2099; EC 1.3.1.54): AZF00_RS05425 (WP_008246576.1, 259 aa)
- CobL, Precorrin-6B methylase 1 (COG2241; EC 2.1.1.132): AZF00_RS05435 (WP_008246578.1, 445 aa)
- CobL, Precorrin-6B methylase 2 (COG2242; EC 2.1.1.132): AZF00_RS05435 (WP_008246578.1, 445 aa)
- CobH, Precorrin-8X methylmutase CbiC/CobH (COG2082; EC 5.4.99.61): AZF00_RS05430 (WP_008246577.1, 215 aa)
- CobB, Cobyrinic acid a,c-diamide synthase (COG1797; EC 6.3.5.9;EC6.3.5.11): AZF00_RS05410 (WP_008246573.1, 444 aa)
- CobN, Cobalamin biosynthesis protein CobN, Mg-chelatase (COG1429; EC 6.6.1.2): AZF00_RS11795 (WP_008249123.1, 1471 aa)
- BtuR, ATP:corrinoid adenosyltransferase (COG2109; EC 2.5.1.17): AZF00_RS14390 (WP_008251527.1, 202 aa)
- PduO, Cob(II)alamin adenosyltransferase (COG2096; EC 2.5.1.17): AZF00_RS14450 (WP_008251540.1, 184 aa)
- CobQ, Cobyric acid synthase (COG1492; EC 6.3.5.10): AZF00_RS14415 (WP_008251532.1, 483 aa)
- CbiB, Cobalamin biosynthesis protein CobD/CbiB (COG1270; EC 6.3.1.10): AZF00_RS11085 (WP_008249396.1, 312 aa)
- CobU, Adenosyl cobinamide kinase/adenosyl cobinamide phosphate guanylyltransferase (COG2087; EC 2.7.7.62;EC 2.7.1.156): AZF00_RS14445 (WP_008251538.1, 171 aa)
- CobS, Cobalamin synthase CobS (adenosylcobinamide-GDP ribazoletransferase) (COG0368; EC 2.7.8.26): AZF00_RS00495 (WP_008253281.1, 254 aa)
- SirB, Sirohydrochlorin ferrochelatase (COG2138; EC 4.99.1.3): AZF00_RS05460 (WP_008246589.1, 384 aa)
- CbiG, Cobalt-precorrin 5A hydrolase (COG2073; EC 3.7.1.12): AZF00_RS05445 (WP_008246583.1, 262 aa)
- CbiD, Cobalt-precorrin-5B methyltransferase (COG1903; EC 2.1.1.195): AZF00_RS05420 (WP_008246575.1, 379 aa)
- CobT, NaMN:DMB phosphoribosyltransferase (COG2038; EC 2.4.2.21): AZF00_RS14440 (WP_008251537.1, 348 aa)
Not found in this genome: CobT2 (COG4547), CobY (COG2266), CbiK (COG4822), CbiZ (COG1865)
